1,6-anhydro-N-acetylmuramate degradation in Pararhodobacter marinus

Class: Amino-sugar metabolism. Proteins placed by automatic annotation (unreviewed entries).

Member: anhydro-N-acetylmuramic acid kinase (EC 2.7.1.170). Genes: anmK (C4N9_04040, A0A2U2CGA4)
  1,6-anhydro-N-acetyl-beta-muramate + ATP + H2O = N-acetyl-D-muramate 6-phosphate + ADP + H(+) [RHEA:24952]
Member: N-acetylmuramic acid 6-phosphate etherase (EC 4.2.1.126). Genes: murQ (C4N9_03360, A0A2U2CFY2)
  N-acetyl-D-muramate 6-phosphate + H2O = N-acetyl-D-glucosamine 6-phosphate + (R)-lactate [RHEA:26410]
